Organism: Pedobacter frigidisoli. Proteins placed by automatic annotation (unreviewed entries).

Sub-pathway: L-alanine and anthranilate from L-kynurenine
Step 1 of 1: kynureninase (EC 3.7.1.3). Genes: kynU (EZ449_21745, A0A4R0NFN1)
  L-kynurenine + H2O = anthranilate + L-alanine + H(+) [RHEA:16813]
  3-hydroxy-L-kynurenine + H2O = 3-hydroxyanthranilate + L-alanine + H(+) [RHEA:25143]

Pathway: L-kynurenine degradation (amino-acid degradation) in Pedobacter frigidisoli.
